A KEGG organism pathway
Organism: Thermococcus paralvinellae (Prokaryotes > Archaea > Methanobacteriota > Thermococcus)
Genes are placed on KEGG's reference pathway by orthology. The organism may not use every step.

Genes:
  TES1_1106: alpha-mannosidase [K01191; EC 3.2.1.24]

Name of this pathway: Other glycan degradation - Thermococcus paralvinellae
KEGG pathway ths00511
Class: Metabolism > Glycan biosynthesis and metabolism
